MapMan bin: Protein translocation > mitochondrion > outer mitochondrion membrane TOM translocation system > component Tom20
Species: Setaria italica
Database: MapMan bin assignment (PLAZA 5.0)
Identifier: 23.2.1.5
Parent bin: Protein translocation > mitochondrion > outer mitochondrion membrane TOM translocation system

Genes assigned to this bin (1):
- Seita.5G431500
